Organism: Petunia axillaris
Source: PlantRegMap (part 2 of 3)
Method: promoter scan with the factor's binding motif, no further support

Genes with the motif in their promoter, continued:
Peaxi162Scf00133g00016, Peaxi162Scf00133g00134, Peaxi162Scf00133g00143, Peaxi162Scf00133g00149, Peaxi162Scf00133g00166, Peaxi162Scf00134g00614, Peaxi162Scf00134g01220, Peaxi162Scf00135g00416, Peaxi162Scf00135g00417, Peaxi162Scf00135g00418, Peaxi162Scf00135g00913, Peaxi162Scf00135g01413, Peaxi162Scf00135t00041, Peaxi162Scf00136g00057, Peaxi162Scf00136g00114, Peaxi162Scf00136g01214, Peaxi162Scf00137g00157, Peaxi162Scf00137g00312, Peaxi162Scf00137g01812, Peaxi162Scf00138g00032, Peaxi162Scf00138g00092, Peaxi162Scf00138g00119, Peaxi162Scf00138g00610, Peaxi162Scf00139g00122, Peaxi162Scf00139g00125,
Peaxi162Scf00139g00134, Peaxi162Scf00139g01024, Peaxi162Scf00139g01315, Peaxi162Scf00140g01120, Peaxi162Scf00140g01135, Peaxi162Scf00140g01136, Peaxi162Scf00140g01220, Peaxi162Scf00140g01335, Peaxi162Scf00140g01345, Peaxi162Scf00140g01357, Peaxi162Scf00141g00081, Peaxi162Scf00141g00095, Peaxi162Scf00141g00144, Peaxi162Scf00141g00327, Peaxi162Scf00141g00334, Peaxi162Scf00141g00336, Peaxi162Scf00141g00615, Peaxi162Scf00141g01023, Peaxi162Scf00141g01433, Peaxi162Scf00145g00109, Peaxi162Scf00145g00916, Peaxi162Scf00145g01216, Peaxi162Scf00146g00097, Peaxi162Scf00146g00123, Peaxi162Scf00146g00411,
Peaxi162Scf00146g00813, Peaxi162Scf00146g01322, Peaxi162Scf00147g00094, Peaxi162Scf00147g00614, Peaxi162Scf00147g01916, Peaxi162Scf00149g00075, Peaxi162Scf00149g01111, Peaxi162Scf00150g00062, Peaxi162Scf00150g00079, Peaxi162Scf00151g00610, Peaxi162Scf00151g00820, Peaxi162Scf00152g00088, Peaxi162Scf00152g00533, Peaxi162Scf00152g00736, Peaxi162Scf00152g00737, Peaxi162Scf00152g01019, Peaxi162Scf00152g01021, Peaxi162Scf00152g01118, Peaxi162Scf00152g01224, Peaxi162Scf00152g01633, Peaxi162Scf00153g00091, Peaxi162Scf00153g00103, Peaxi162Scf00153g00189, Peaxi162Scf00153g01033, Peaxi162Scf00154g00019,
Peaxi162Scf00154g00046, Peaxi162Scf00154g00131, Peaxi162Scf00154g00319, Peaxi162Scf00154g00320, Peaxi162Scf00154g00326, Peaxi162Scf00154g00516, Peaxi162Scf00154g01023, Peaxi162Scf00155g00103, Peaxi162Scf00156g00215, Peaxi162Scf00157g00054, Peaxi162Scf00157g00168, Peaxi162Scf00157g00213, Peaxi162Scf00157g00415, Peaxi162Scf00159g00078, Peaxi162Scf00159g00513, Peaxi162Scf00160g00030, Peaxi162Scf00160g00117, Peaxi162Scf00160g00511, Peaxi162Scf00160g00714, Peaxi162Scf00160g01038, Peaxi162Scf00160g01124, Peaxi162Scf00160g01316, Peaxi162Scf00160g01328, Peaxi162Scf00160g01329, Peaxi162Scf00160g01333,
Peaxi162Scf00160g01336, Peaxi162Scf00160g01416, Peaxi162Scf00160g01528, Peaxi162Scf00160g01636, Peaxi162Scf00160g01640, Peaxi162Scf00160g01756, Peaxi162Scf00160g01768, Peaxi162Scf00160t00131, Peaxi162Scf00162g00098, Peaxi162Scf00163g00081, Peaxi162Scf00164g00018, Peaxi162Scf00164g00097, Peaxi162Scf00164g00099, Peaxi162Scf00164g00117, Peaxi162Scf00164g00311, Peaxi162Scf00164g00522, Peaxi162Scf00164g00523, Peaxi162Scf00164g00525, Peaxi162Scf00164g00612, Peaxi162Scf00164g00613, Peaxi162Scf00164g00614, Peaxi162Scf00164g00711, Peaxi162Scf00165g00039, Peaxi162Scf00165g00912, Peaxi162Scf00165g01322,
Peaxi162Scf00165g01842, Peaxi162Scf00166g00035, Peaxi162Scf00166g00212, Peaxi162Scf00166g00342, Peaxi162Scf00166g00645, Peaxi162Scf00166g00910, Peaxi162Scf00166g01046, Peaxi162Scf00167g00010, Peaxi162Scf00167g00135, Peaxi162Scf00167g00729, Peaxi162Scf00167g00730, Peaxi162Scf00167g01022, Peaxi162Scf00167g01120, Peaxi162Scf00167g01215, Peaxi162Scf00167g01221, Peaxi162Scf00167g01325, Peaxi162Scf00167t00041, Peaxi162Scf00168g00518, Peaxi162Scf00169g00066, Peaxi162Scf00169g00073, Peaxi162Scf00169g00094, Peaxi162Scf00169g00218, Peaxi162Scf00169g00510, Peaxi162Scf00169g00825, Peaxi162Scf00169g01812,
Peaxi162Scf00170g00321, Peaxi162Scf00170g00323, Peaxi162Scf00170g00816, Peaxi162Scf00170g00926, Peaxi162Scf00170g01112, Peaxi162Scf00170g01227, Peaxi162Scf00170g01231, Peaxi162Scf00170t00013, Peaxi162Scf00171g00006, Peaxi162Scf00171g00236, Peaxi162Scf00171g00327, Peaxi162Scf00171g00619, Peaxi162Scf00171g00822, Peaxi162Scf00173g00018, Peaxi162Scf00173g00046, Peaxi162Scf00173g00321, Peaxi162Scf00173g00611, Peaxi162Scf00173g01114, Peaxi162Scf00173g01210, Peaxi162Scf00174g00027, Peaxi162Scf00174g00137, Peaxi162Scf00174g00138, Peaxi162Scf00174g00222, Peaxi162Scf00174g01117, Peaxi162Scf00175g00118,
Peaxi162Scf00175g00329, Peaxi162Scf00175g00427, Peaxi162Scf00175g00918, Peaxi162Scf00176g00015, Peaxi162Scf00177g00073, Peaxi162Scf00177g00112, Peaxi162Scf00177g00416, Peaxi162Scf00177g00511, Peaxi162Scf00177g00619, Peaxi162Scf00177g01234, Peaxi162Scf00178g01610, Peaxi162Scf00178g01719, Peaxi162Scf00178t00001, Peaxi162Scf00179g00126, Peaxi162Scf00179g00219, Peaxi162Scf00179g00710, Peaxi162Scf00179g01016, Peaxi162Scf00179g10126, Peaxi162Scf00180g00117, Peaxi162Scf00180g00127, Peaxi162Scf00180g00130, Peaxi162Scf00182g00101, Peaxi162Scf00182g00119, Peaxi162Scf00182g01115, Peaxi162Scf00183g00418,
Peaxi162Scf00183g00419, Peaxi162Scf00183g00421, Peaxi162Scf00183g00814, Peaxi162Scf00186g00007, Peaxi162Scf00186g00012, Peaxi162Scf00186g00025, Peaxi162Scf00186g00118, Peaxi162Scf00186g00122, Peaxi162Scf00187g00127, Peaxi162Scf00187g00159, Peaxi162Scf00187g01610, Peaxi162Scf00188g00081, Peaxi162Scf00188g01223, Peaxi162Scf00188g01311, Peaxi162Scf00188g01332, Peaxi162Scf00189g00610, Peaxi162Scf00190g00075, Peaxi162Scf00190g01213, Peaxi162Scf00191g00026, Peaxi162Scf00191g00034, Peaxi162Scf00191g01112, Peaxi162Scf00191g01113, Peaxi162Scf00191g01319, Peaxi162Scf00191g01321, Peaxi162Scf00191g01426,
Peaxi162Scf00192g00041, Peaxi162Scf00192g00217, Peaxi162Scf00192g01213, Peaxi162Scf00193g00617, Peaxi162Scf00194g00218, Peaxi162Scf00194g00519, Peaxi162Scf00194g00635, Peaxi162Scf00194g01044, Peaxi162Scf00195g00102, Peaxi162Scf00195g00118, Peaxi162Scf00195g00617, Peaxi162Scf00195g01111, Peaxi162Scf00196g00223, Peaxi162Scf00196g01021, Peaxi162Scf00196g01022, Peaxi162Scf00197g00002, Peaxi162Scf00197g00045, Peaxi162Scf00198g00069, Peaxi162Scf00198g00075, Peaxi162Scf00199g00091, Peaxi162Scf00199g00516, Peaxi162Scf00199g00810, Peaxi162Scf00200g00182, Peaxi162Scf00200g00183, Peaxi162Scf00201g00231,
Peaxi162Scf00201g00240, Peaxi162Scf00201t00031, Peaxi162Scf00202g00119, Peaxi162Scf00203g00113, Peaxi162Scf00203g00315, Peaxi162Scf00203g01110, Peaxi162Scf00204g00096, Peaxi162Scf00204g00167, Peaxi162Scf00204g00312, Peaxi162Scf00204g00622, Peaxi162Scf00205g00121, Peaxi162Scf00205g00143, Peaxi162Scf00205g00616, Peaxi162Scf00205g00924, Peaxi162Scf00205g01124, Peaxi162Scf00205g01218, Peaxi162Scf00205g01426, Peaxi162Scf00206g00045, Peaxi162Scf00206g00046, Peaxi162Scf00206g00078, Peaxi162Scf00206g01623, Peaxi162Scf00207g00018, Peaxi162Scf00207g00135, Peaxi162Scf00207g00248, Peaxi162Scf00207g00328,
Peaxi162Scf00207g00514, Peaxi162Scf00207g00737, Peaxi162Scf00207g00922, Peaxi162Scf00207g00951, Peaxi162Scf00207g01129, Peaxi162Scf00207g01133, Peaxi162Scf00207g01421, Peaxi162Scf00207g01425, Peaxi162Scf00207g01514, Peaxi162Scf00209g00095, Peaxi162Scf00209g00936, Peaxi162Scf00211g00002, Peaxi162Scf00211g00144, Peaxi162Scf00211g00164, Peaxi162Scf00211g01733, Peaxi162Scf00212g00104, Peaxi162Scf00212g00214, Peaxi162Scf00212g00516, Peaxi162Scf00212g01218, Peaxi162Scf00213g00914, Peaxi162Scf00213g01016, Peaxi162Scf00214g01312, Peaxi162Scf00214g01313, Peaxi162Scf00215g00010, Peaxi162Scf00215g00412,
Peaxi162Scf00215g01215, Peaxi162Scf00216g00094, Peaxi162Scf00217g00811, Peaxi162Scf00218g00089, Peaxi162Scf00219g00005, Peaxi162Scf00221g00015, Peaxi162Scf00221g00073, Peaxi162Scf00222g00117, Peaxi162Scf00222g00125, Peaxi162Scf00222g00236, Peaxi162Scf00223g00129, Peaxi162Scf00223g01010, Peaxi162Scf00224g00117, Peaxi162Scf00224g00820, Peaxi162Scf00224g10116, Peaxi162Scf00224g10118, Peaxi162Scf00225g00014, Peaxi162Scf00225g00047, Peaxi162Scf00225g00521, Peaxi162Scf00226g00097, Peaxi162Scf00226g00416, Peaxi162Scf00226g00824, Peaxi162Scf00227g00611, Peaxi162Scf00227g00720, Peaxi162Scf00227g00915,
Peaxi162Scf00228g00223, Peaxi162Scf00228g00225, Peaxi162Scf00228g00323, Peaxi162Scf00228g00615, Peaxi162Scf00229t00041, Peaxi162Scf00230g00067, Peaxi162Scf00230g00137, Peaxi162Scf00230g00812, Peaxi162Scf00230g01010, Peaxi162Scf00231g00726, Peaxi162Scf00231g00729, Peaxi162Scf00231g00919, Peaxi162Scf00231g01015, Peaxi162Scf00231g01018, Peaxi162Scf00232g00023, Peaxi162Scf00232g00118, Peaxi162Scf00232g00419, Peaxi162Scf00232g00528, Peaxi162Scf00233g00082, Peaxi162Scf00234g00219, Peaxi162Scf00234g00413, Peaxi162Scf00235g00024, Peaxi162Scf00235g00219, Peaxi162Scf00235g00325, Peaxi162Scf00235g00418,
Peaxi162Scf00235g00427, Peaxi162Scf00235g00733, Peaxi162Scf00235g10011, Peaxi162Scf00235t00041, Peaxi162Scf00236g00023, Peaxi162Scf00237g00125, Peaxi162Scf00237g00182, Peaxi162Scf00237g01220, Peaxi162Scf00237g01412, Peaxi162Scf00237g02224, Peaxi162Scf00238g00037, Peaxi162Scf00238g01110, Peaxi162Scf00241g00037, Peaxi162Scf00241g00054, Peaxi162Scf00241g00113, Peaxi162Scf00241g01010, Peaxi162Scf00242g00092, Peaxi162Scf00243g00151, Peaxi162Scf00244g00007, Peaxi162Scf00244g00071, Peaxi162Scf00245g00211, Peaxi162Scf00246g01118, Peaxi162Scf00247g00003, Peaxi162Scf00247g00049, Peaxi162Scf00247g00410,
Peaxi162Scf00248g00125, Peaxi162Scf00249g00068, Peaxi162Scf00249g00719, Peaxi162Scf00249g01214, Peaxi162Scf00250g00049, Peaxi162Scf00251g00097, Peaxi162Scf00252g00056, Peaxi162Scf00252g00412, Peaxi162Scf00252g00416, Peaxi162Scf00252g00711, Peaxi162Scf00252g01216, Peaxi162Scf00253g00073, Peaxi162Scf00253g00138, Peaxi162Scf00253g00147, Peaxi162Scf00253g00313, Peaxi162Scf00253g00315, Peaxi162Scf00253g00723, Peaxi162Scf00254g00147, Peaxi162Scf00254g00516, Peaxi162Scf00254t00021, Peaxi162Scf00255g01020, Peaxi162Scf00257g00153, Peaxi162Scf00257g00812, Peaxi162Scf00257g01626, Peaxi162Scf00258g00013,
Peaxi162Scf00258g00211, Peaxi162Scf00258g00524, Peaxi162Scf00258g00720, Peaxi162Scf00258g00928, Peaxi162Scf00259g00111, Peaxi162Scf00259g00414, Peaxi162Scf00260g00418, Peaxi162Scf00262g00115, Peaxi162Scf00262g00121, Peaxi162Scf00262g00611, Peaxi162Scf00262g01516, Peaxi162Scf00263g00028, Peaxi162Scf00263g00033, Peaxi162Scf00263g00156, Peaxi162Scf00263g00918, Peaxi162Scf00263g01019, Peaxi162Scf00263g01414, Peaxi162Scf00263t00081, Peaxi162Scf00266g00068, Peaxi162Scf00266g00081, Peaxi162Scf00266g00511, Peaxi162Scf00266g00718, Peaxi162Scf00267g00035, Peaxi162Scf00268g00117, Peaxi162Scf00268g00613,
Peaxi162Scf00268g00614, Peaxi162Scf00268g01015, Peaxi162Scf00268g01133, Peaxi162Scf00268g01423, Peaxi162Scf00268g01427, Peaxi162Scf00269g00034, Peaxi162Scf00269g00042, Peaxi162Scf00269g00121, Peaxi162Scf00269g00122, Peaxi162Scf00269g00153, Peaxi162Scf00269g01519, Peaxi162Scf00269t00021, Peaxi162Scf00270g00317, Peaxi162Scf00270g00417, Peaxi162Scf00270g00813, Peaxi162Scf00270g00819, Peaxi162Scf00270g01116, Peaxi162Scf00270g01119, Peaxi162Scf00271g00025, Peaxi162Scf00271g00522, Peaxi162Scf00271g00835, Peaxi162Scf00272g00049, Peaxi162Scf00272g00222, Peaxi162Scf00272g00824, Peaxi162Scf00273g00078,
Peaxi162Scf00274g00018, Peaxi162Scf00274g00075, Peaxi162Scf00274g00082, Peaxi162Scf00274g00116, Peaxi162Scf00274g00118, Peaxi162Scf00274g00122, Peaxi162Scf00274g00342, Peaxi162Scf00274g00627, Peaxi162Scf00274g00827, Peaxi162Scf00274g00855, Peaxi162Scf00274g00859, Peaxi162Scf00275g00021, Peaxi162Scf00276g00010, Peaxi162Scf00276g00130, Peaxi162Scf00276g01115, Peaxi162Scf00280g00014, Peaxi162Scf00281g00113, Peaxi162Scf00281g00211, Peaxi162Scf00281g00321, Peaxi162Scf00281g00711, Peaxi162Scf00282g00014, Peaxi162Scf00282g00713, Peaxi162Scf00284g00025, Peaxi162Scf00284g00121, Peaxi162Scf00284g00231,
Peaxi162Scf00284g00619, Peaxi162Scf00284g00813, Peaxi162Scf00284g01047, Peaxi162Scf00285g00311, Peaxi162Scf00285g00422, Peaxi162Scf00286g00116, Peaxi162Scf00286g00237, Peaxi162Scf00286g00326, Peaxi162Scf00286g00439, Peaxi162Scf00286g00648, Peaxi162Scf00286g00937, Peaxi162Scf00286g01046, Peaxi162Scf00287g00127, Peaxi162Scf00287g01628, Peaxi162Scf00288g01114, Peaxi162Scf00288g01211, Peaxi162Scf00289g00074, Peaxi162Scf00289g00112, Peaxi162Scf00289g00118, Peaxi162Scf00289t00042, Peaxi162Scf00290g00001, Peaxi162Scf00290g00064, Peaxi162Scf00290g00615, Peaxi162Scf00290g00816, Peaxi162Scf00293g00041,
Peaxi162Scf00293g00316, Peaxi162Scf00293g00512, Peaxi162Scf00293t00051, Peaxi162Scf00294g00122, Peaxi162Scf00294g00210, Peaxi162Scf00294g00627, Peaxi162Scf00294g00813, Peaxi162Scf00295g00097, Peaxi162Scf00297g00033, Peaxi162Scf00297g00048, Peaxi162Scf00298g00105, Peaxi162Scf00299g00082, Peaxi162Scf00299g00342, Peaxi162Scf00299g00345, Peaxi162Scf00299g00636, Peaxi162Scf00299g00835, Peaxi162Scf00299g00847, Peaxi162Scf00299g00850, Peaxi162Scf00299g00854, Peaxi162Scf00299g01125, Peaxi162Scf00299g01126, Peaxi162Scf00299g10019, Peaxi162Scf00300g00088, Peaxi162Scf00300g00120, Peaxi162Scf00300g00828,
Peaxi162Scf00300t00081, Peaxi162Scf00302g00311, Peaxi162Scf00303g00004, Peaxi162Scf00303g00058, Peaxi162Scf00304g00025, Peaxi162Scf00304g00085, Peaxi162Scf00304g00124, Peaxi162Scf00304g00616, Peaxi162Scf00304g00833, Peaxi162Scf00304g01019, Peaxi162Scf00304g01028, Peaxi162Scf00304g01217, Peaxi162Scf00304g01312, Peaxi162Scf00304g01347, Peaxi162Scf00305g00081, Peaxi162Scf00305g00089, Peaxi162Scf00305g00128, Peaxi162Scf00305g00521, Peaxi162Scf00305g00613, Peaxi162Scf00305g01117, Peaxi162Scf00306g00059, Peaxi162Scf00309g00011, Peaxi162Scf00309g00027, Peaxi162Scf00309g00112, Peaxi162Scf00309g00121,
Peaxi162Scf00309g00331, Peaxi162Scf00309g00622, Peaxi162Scf00309g00810, Peaxi162Scf00311g01111, Peaxi162Scf00311g01314, Peaxi162Scf00312g00727, Peaxi162Scf00313g00055, Peaxi162Scf00313g00818, Peaxi162Scf00314g00013, Peaxi162Scf00314g00041, Peaxi162Scf00314g00096, Peaxi162Scf00314g00106, Peaxi162Scf00314g00330, Peaxi162Scf00314g00825, Peaxi162Scf00314g01041, Peaxi162Scf00315g00029, Peaxi162Scf00315g00099, Peaxi162Scf00316g00001, Peaxi162Scf00316g00074, Peaxi162Scf00316g00526, Peaxi162Scf00317g00022, Peaxi162Scf00317g00115, Peaxi162Scf00318g00062, Peaxi162Scf00318g00065, Peaxi162Scf00318g00211,
Peaxi162Scf00319g00044, Peaxi162Scf00319g00045, Peaxi162Scf00319g00310, Peaxi162Scf00320g00019, Peaxi162Scf00320g00051, Peaxi162Scf00320g00120, Peaxi162Scf00321g00008, Peaxi162Scf00321g00037, Peaxi162Scf00321g00217, Peaxi162Scf00323g00933, Peaxi162Scf00324g00032, Peaxi162Scf00324g00334, Peaxi162Scf00324g00610, Peaxi162Scf00324g00720, Peaxi162Scf00324g00722, Peaxi162Scf00325g00071, Peaxi162Scf00325g00093, Peaxi162Scf00328g00015, Peaxi162Scf00328g00059, Peaxi162Scf00328g00120, Peaxi162Scf00328g00619, Peaxi162Scf00328g00620, Peaxi162Scf00329g00011, Peaxi162Scf00329g00318, Peaxi162Scf00329g00433,
Peaxi162Scf00329g00813, Peaxi162Scf00329g00816, Peaxi162Scf00329g00939, Peaxi162Scf00330g00620, Peaxi162Scf00330g00810, Peaxi162Scf00330t00122, Peaxi162Scf00331g00061, Peaxi162Scf00332g00112, Peaxi162Scf00332g00328, Peaxi162Scf00332g00428, Peaxi162Scf00332g00431, Peaxi162Scf00332g00633, Peaxi162Scf00333g00072, Peaxi162Scf00333t00052, Peaxi162Scf00333t00053, Peaxi162Scf00334g00098, Peaxi162Scf00334g00114, Peaxi162Scf00334g00120, Peaxi162Scf00334g00121, Peaxi162Scf00334g01210, Peaxi162Scf00335g00009, Peaxi162Scf00335g01514, Peaxi162Scf00336g00132, Peaxi162Scf00336g00172, Peaxi162Scf00336g01418,
Peaxi162Scf00337g00718, Peaxi162Scf00338g00013, Peaxi162Scf00338g00046, Peaxi162Scf00338g00422, Peaxi162Scf00338g00426, Peaxi162Scf00338g00522, Peaxi162Scf00338g00813, Peaxi162Scf00339g00079, Peaxi162Scf00341g00515, Peaxi162Scf00341g00819, Peaxi162Scf00341g00821, Peaxi162Scf00342g00025, Peaxi162Scf00342g00111, Peaxi162Scf00342g00113, Peaxi162Scf00342g01215, Peaxi162Scf00342t00061, Peaxi162Scf00343g00019, Peaxi162Scf00343g00059, Peaxi162Scf00344g00107, Peaxi162Scf00344g01511, Peaxi162Scf00344g01810, Peaxi162Scf00345g00041, Peaxi162Scf00345g00126, Peaxi162Scf00345g00128, Peaxi162Scf00345g01013,
Peaxi162Scf00346g00111, Peaxi162Scf00346g00417, Peaxi162Scf00346g01015, Peaxi162Scf00347g00004, Peaxi162Scf00347g00058, Peaxi162Scf00347g00616, Peaxi162Scf00347g00623, Peaxi162Scf00347g00820, Peaxi162Scf00347g01016, Peaxi162Scf00347g01020, Peaxi162Scf00348g00052, Peaxi162Scf00348g00062, Peaxi162Scf00348g00126, Peaxi162Scf00348g00214, Peaxi162Scf00348g00818, Peaxi162Scf00348t00091, Peaxi162Scf00349g00066, Peaxi162Scf00350g00103, Peaxi162Scf00350g00216, Peaxi162Scf00351g00001, Peaxi162Scf00351g00121, Peaxi162Scf00351g00322, Peaxi162Scf00353g00013, Peaxi162Scf00354g00048, Peaxi162Scf00354g00315,
Peaxi162Scf00357g00076, Peaxi162Scf00357g00428, Peaxi162Scf00357g00524, Peaxi162Scf00357g00527, Peaxi162Scf00357g00724, Peaxi162Scf00357g00730, Peaxi162Scf00358g00036, Peaxi162Scf00358g00810, Peaxi162Scf00359g00014, Peaxi162Scf00359g00118, Peaxi162Scf00359g00214, Peaxi162Scf00359g00324, Peaxi162Scf00360g00024, Peaxi162Scf00360g00028, Peaxi162Scf00360g00056, Peaxi162Scf00360g00812, Peaxi162Scf00361g00047, Peaxi162Scf00361g00518, Peaxi162Scf00361g00910, Peaxi162Scf00362g00431, Peaxi162Scf00362g00434, Peaxi162Scf00362g00439, Peaxi162Scf00362g00529, Peaxi162Scf00362g00532, Peaxi162Scf00362g00535,
Peaxi162Scf00362g00541, Peaxi162Scf00362g00634, Peaxi162Scf00362g00635, Peaxi162Scf00362g00643, Peaxi162Scf00362g00717, Peaxi162Scf00362g00718, Peaxi162Scf00362g00832, Peaxi162Scf00362g00840, Peaxi162Scf00362g00848, Peaxi162Scf00362g01036, Peaxi162Scf00362g01167, Peaxi162Scf00362g01179, Peaxi162Scf00363g00003, Peaxi162Scf00363g00073, Peaxi162Scf00363g00522, Peaxi162Scf00363g00612, Peaxi162Scf00363g00733, Peaxi162Scf00365g00018, Peaxi162Scf00365g00022, Peaxi162Scf00365g00028, Peaxi162Scf00365g00066, Peaxi162Scf00365g00095, Peaxi162Scf00365g00618, Peaxi162Scf00365g00930, Peaxi162Scf00365g10014,
Peaxi162Scf00366g00003, Peaxi162Scf00366g00019, Peaxi162Scf00366g00032, Peaxi162Scf00366g00528, Peaxi162Scf00366g00532, Peaxi162Scf00366g00625, Peaxi162Scf00366g00712, Peaxi162Scf00366g00813, Peaxi162Scf00367g00088, Peaxi162Scf00367g00726, Peaxi162Scf00370g00071, Peaxi162Scf00372g01213, Peaxi162Scf00372g01312, Peaxi162Scf00373g00021, Peaxi162Scf00373g00032, Peaxi162Scf00373g00139, Peaxi162Scf00373g00823, Peaxi162Scf00374g00114, Peaxi162Scf00374g00514, Peaxi162Scf00374g00620, Peaxi162Scf00374g00729, Peaxi162Scf00375g00210, Peaxi162Scf00375g00618, Peaxi162Scf00376g00836, Peaxi162Scf00376t00021,
Peaxi162Scf00377g00022, Peaxi162Scf00377g00720, Peaxi162Scf00377g00919, Peaxi162Scf00378g00083, Peaxi162Scf00378g00633, Peaxi162Scf00378g00827, Peaxi162Scf00379g00054, Peaxi162Scf00379g00078, Peaxi162Scf00379g00079, Peaxi162Scf00380g00219, Peaxi162Scf00380g00314, Peaxi162Scf00381g00037, Peaxi162Scf00381g00079, Peaxi162Scf00381g00610, Peaxi162Scf00382g00033, Peaxi162Scf00382g00061, Peaxi162Scf00385g00074, Peaxi162Scf00385g00095, Peaxi162Scf00385g00415, Peaxi162Scf00386g00110, Peaxi162Scf00389g00028, Peaxi162Scf00389g00422, Peaxi162Scf00390g00014, Peaxi162Scf00390g00126, Peaxi162Scf00390g00311,
Peaxi162Scf00390g00826, Peaxi162Scf00390g10026, Peaxi162Scf00391g00019, Peaxi162Scf00391g00430, Peaxi162Scf00391g00434, Peaxi162Scf00391g00621, Peaxi162Scf00391g00715, Peaxi162Scf00391g00730, Peaxi162Scf00392g00028, Peaxi162Scf00392g00419, Peaxi162Scf00392t00031, Peaxi162Scf00392t00071, Peaxi162Scf00393g00043, Peaxi162Scf00393g00098, Peaxi162Scf00393g00103, Peaxi162Scf00393g00517, Peaxi162Scf00394g00022, Peaxi162Scf00394g00093, Peaxi162Scf00394g00617, Peaxi162Scf00394g00718, Peaxi162Scf00394g00815, Peaxi162Scf00395g00004, Peaxi162Scf00395g00112, Peaxi162Scf00395g00315, Peaxi162Scf00395t00071,
Peaxi162Scf00397g00112, Peaxi162Scf00397g00428, Peaxi162Scf00397g00524, Peaxi162Scf00398g00005, Peaxi162Scf00399g00517, Peaxi162Scf00401g00037, Peaxi162Scf00401g00087, Peaxi162Scf00401g00211, Peaxi162Scf00401g00218, Peaxi162Scf00401g00622, Peaxi162Scf00401g00718, Peaxi162Scf00402g00511, Peaxi162Scf00402g00941, Peaxi162Scf00403g00031, Peaxi162Scf00403g00034, Peaxi162Scf00403g00088, Peaxi162Scf00403g00114, Peaxi162Scf00403g00718, Peaxi162Scf00403t00082, Peaxi162Scf00404g00007, Peaxi162Scf00404g00021, Peaxi162Scf00404g00025, Peaxi162Scf00404g00032, Peaxi162Scf00404g00066, Peaxi162Scf00404g00102,
Peaxi162Scf00405g00034, Peaxi162Scf00406g00011, Peaxi162Scf00406g00019, Peaxi162Scf00406g00023, Peaxi162Scf00406g00061, Peaxi162Scf00406g00111, Peaxi162Scf00406g00132, Peaxi162Scf00406g00314, Peaxi162Scf00407g00039, Peaxi162Scf00407g00625, Peaxi162Scf00408g00058, Peaxi162Scf00408g00841, Peaxi162Scf00408g00843, Peaxi162Scf00409g00042, Peaxi162Scf00409g00063, Peaxi162Scf00409g00422, Peaxi162Scf00411g00008, Peaxi162Scf00411g00012, Peaxi162Scf00412g00069, Peaxi162Scf00412g00712, Peaxi162Scf00413g00075, Peaxi162Scf00413g00088, Peaxi162Scf00413g00825, Peaxi162Scf00415g00311, Peaxi162Scf00415g00517,
Peaxi162Scf00416g00025, Peaxi162Scf00416g00117, Peaxi162Scf00418g00037, Peaxi162Scf00418g01019, Peaxi162Scf00418g01020, Peaxi162Scf00419g00024, Peaxi162Scf00419g00035, Peaxi162Scf00420g00087, Peaxi162Scf00420g00251, Peaxi162Scf00420g00351, Peaxi162Scf00420g00452, Peaxi162Scf00420g00563, Peaxi162Scf00420g00827, Peaxi162Scf00420g00913, Peaxi162Scf00420g00936, Peaxi162Scf00421g00007, Peaxi162Scf00421g00021, Peaxi162Scf00421g00028, Peaxi162Scf00422g00079, Peaxi162Scf00422g00510, Peaxi162Scf00423g00132, Peaxi162Scf00424g00813, Peaxi162Scf00425g00036, Peaxi162Scf00427g00067, Peaxi162Scf00427g00113,
Peaxi162Scf00427g00516, Peaxi162Scf00428g00073, Peaxi162Scf00428g00417, Peaxi162Scf00428g01027, Peaxi162Scf00429g00013, Peaxi162Scf00429g00016, Peaxi162Scf00429g00052, Peaxi162Scf00429g00512, Peaxi162Scf00429g00625, Peaxi162Scf00431t00032, Peaxi162Scf00432g00043, Peaxi162Scf00435g01211, Peaxi162Scf00436g00007, Peaxi162Scf00436g00119, Peaxi162Scf00436g00825, Peaxi162Scf00439g00038, Peaxi162Scf00439g00107, Peaxi162Scf00439g00529, Peaxi162Scf00440g00046, Peaxi162Scf00440g00059, Peaxi162Scf00441g00620, Peaxi162Scf00442g00413, Peaxi162Scf00442g00523, Peaxi162Scf00442g00524, Peaxi162Scf00442g00821

Regulon: Peaxi162Scf00922g00026 targets
